A KEGG organism pathway
Organism: Dipodomys merriami (Merriam's kangaroo rat) (Eukaryotes > Animals > Mammals > Rodents)
Derived from the reference map by orthology, which does not show that the pathway is active here.
Only part of this genome's gene assignments is listed here.

Interactions and regulation (reference wiring, genes placed by orthology):
- Cxcr4 activates Gnai1 group (Gnai1, Gnai2, Gnai3, Gnao1), Gna11/138837019 [GNAQ]/138807567 [GNA11] and Gnb1 group (Gnb1, Gnb2, Gnb5, Gng4, Gng10, Gng11, Gng13, Gngt1, Gngt2, 138807589 [GNG7], 138831576 [GNG10], 138808824 [GNG12], 138817657 [GNG12], 138825294 [GNG13]).
- Cxcr4 indirectly activates Tnf.
- Gnai1 group activates Pik3ca group (Pik3ca, Pik3cb, Pik3cd, Pik3r3, Pik3r2, Pik3r1, 138827160 [PIK3CA_B_D]).
- Pik3ca group activates Ptk2 and Hras group (Hras, Kras, Nras, 138818570 [HRAS]).
- Pik3ca group activates Phosphatidylinositol-3,4,5-trisphosphate.
- Phosphatidylinositol-3,4,5-trisphosphate activates Akt3/138811222 [AKT].
- Akt3/138811222 [AKT] indirectly activates Mtor and Nfkb1/138818806 [RELA].
- Mtor activates Rps6kb1/138818718 [RPS6KB]/138824368 [RPS6KB] by phosphorylation.
- Nfkb1/138818806 [RELA] indirectly activates Fos/Jun.
- Ptk2 activates Ptk2b.
- Ptk2b binds Crkl/138834341 [CRK].
- Hras group activates 138824822 [RAF1].
- 138824822 [RAF1] activates Map2k1 by phosphorylation.
- Map2k1 activates Mapk1/138841723 [ERK] by phosphorylation.
- Gna11/138837019 [GNAQ]/138807567 [GNA11] activates Plcg1.
- Plcg1 activates D-myo-Inositol 1,4,5-trisphosphate and Diacylglycerol.
- Diacylglycerol indirectly activates Prkca/Prkcb/Prkcg.
- D-myo-Inositol 1,4,5-trisphosphate activates Itpr1/Itpr2/138816317 [ITPR1].
- Tnf activates Tnfrsf1b.
- Tnfrsf1b indirectly inhibits Bcl2l1.
- Gnb1 group activates Rac1/Rac2/Rac3.
- Rac1/Rac2/Rac3 activates Pak1 group (Pak1, Pak2, Pak3, Pak5, Pak6).
- Pak1 group activates Limk1/Limk2.
- Limk1/Limk2 activates Cfl2/138824323 [CFL].
- 138824004 [CCR5] activates Gnai1 group, Gna11/138837019 [GNAQ]/138807567 [GNA11] and Gnb1 group.
- 138824004 [CCR5] indirectly activates Tnf.
- Calcium cation activates Calml5 group (Calml5, Calm2, Calm1, 138812888 [CALM]) and Prkca/Prkcb/Prkcg.
- Calml5 group binds Ppp3cc group (Ppp3cc, Ppp3cb, Ppp3ca, Ppp3r1, Ppp3r2).
- Ppp3cc group activates Nfatc1/Nfatc2/Nfatc4 by dephosphorylation.
- Tlr2 activates Myd88.
- Myd88 activates the complex of Irak1 + Irak4.
- The complex of Irak1 + Irak4 activates Traf6.
- Traf6 activates the complex of Map3k7 + Tab1 + Tab2.
- The complex of Map3k7 + Tab1 + Tab2 activates Chuk/Ikbkb/Ikbkg.
- The complex of Map3k7 + Tab1 + Tab2 indirectly activates Mapk1/138841723 [ERK], Mapk12/Mapk13/Mapk14 and Mapk9/Mapk10/Mapk8.
- Mapk12/Mapk13/Mapk14 activates Fos/Jun.
- Fos/Jun induces expression of Tnf.
- Tlr4 activates Myd88.
- Nfkb1/138818806 [RELA] induces expression of 138816943 [IFNA] group (138816943 [IFNA], 138816946 [IFNA], 138816956 [IFNA], 138816961 [IFNA], 138816976 [IFNA], 138816983 [IFNA], 138816990 [IFNA], 138817004 [IFNA], 138817010 [IFNA]), Ifnb1 and Tnf.
- Cgas activates Cyclic GMP-AMP.
- Tbk1 activates Irf3 by phosphorylation.
- Irf3 induces expression of 138816943 [IFNA] group, Ifnb1, 138811754 [APOBEC3] and Samhd1.
- Tnf activates Tnfrsf1a.
- Tnfrsf1a activates the complex of Ripk1 + 138815423 [TRADD] + Traf5 and the complex of Fadd + 138815423 [TRADD].
- The complex of Fadd + 138815423 [TRADD] activates Casp8.
- Casp8 activates Casp3 and 138816395 [BID].
- 138816395 [BID] activates Bax and Bak1.
- The complex of Ripk1 + 138815423 [TRADD] + Traf5 + Traf2 activates Chuk/Ikbkb/Ikbkg, Map2k3/Map2k6 and Map2k7.
- Map2k7 activates Mapk9/Mapk10/Mapk8 by phosphorylation.
- Mapk9/Mapk10/Mapk8 activates Fos/Jun.
- Map2k3/Map2k6 activates Mapk12/Mapk13/Mapk14 by phosphorylation.
- 138818231 [TNFSF6]/138819730 [TNFSF6] activates Fas.
- Fas activates the complex of Fadd + 138815423 [TRADD].
- Bcl2 inhibits Bax and Bak1.
- Casp9/138814823 [CASP9] activates Casp3.
- The complex of Cul4b/138813963 [CUL4]/138817641 [CUL4] + Ddb1 + 138807674 [DCAF1] indirectly activates Atr/138821335 [ATM]/138838810 [ATM].
- Atr/138821335 [ATM]/138838810 [ATM] activates Chek1/138838852 [CHEK1] by phosphorylation.
- Chek1/138838852 [CHEK1] activates Wee1 by phosphorylation.
- Chek1/138838852 [CHEK1] inhibits Cdc25c by phosphorylation.
- Cdc25c activates Cdk1 by dephosphorylation.
- Wee1 inhibits Cdk1 by phosphorylation.
- Cd247 indirectly inhibits 138818231 [TNFSF6]/138819730 [TNFSF6].
- The complex of Tap1/Tap2 + Tapbp binds the complex of Pdia3 + 138803525 [CALR]/138817755 [CALR].
- The complex of Pdia3 + 138803525 [CALR]/138817755 [CALR] binds 138828292 [MHC1].
- 138828292 [MHC1] binds B2m/138804897 [B2M].
- 138828292 [MHC1] changes state to 138828292 [MHC1].
- 138828292 [MHC1] binds Ap1b1 group (Ap1b1, Ap1g2, Ap1g1, Ap1s1, Ap1s2, Ap1s3).
- The complex of 138814618 [ELOB]/138825465 [ELOB] + 138821349 [CUL5]/138838813 [CUL5] + Eloc activates 138811754 [APOBEC3] by ubiquitination.

Genes:
- Pik3ca (138806468): phosphatidylinositol-4,5-bisphosphate 3-kinase catalytic subunit alpha/beta/delta [K00922; EC 2.7.1.153]
- Pik3cb (138816015): phosphatidylinositol-4,5-bisphosphate 3-kinase catalytic subunit alpha/beta/delta [K00922; EC 2.7.1.153]
- 138827160: phosphatidylinositol-4,5-bisphosphate 3-kinase catalytic subunit alpha/beta/delta [K00922; EC 2.7.1.153]
- Pik3cd (138838149): phosphatidylinositol-4,5-bisphosphate 3-kinase catalytic subunit alpha/beta/delta [K00922; EC 2.7.1.153]
- Plcg1 (138805170): phosphatidylinositol phospholipase C, gamma-1 [K01116; EC 3.1.4.11]
- Cdk1 (138826069): cyclin-dependent kinase 1 [K02087; EC 2.7.11.22, 2.7.11.23]
- Bax (138812814): (RefSeq) apoptosis regulator BAX [K02159]
- Bcl2 (138831944): apoptosis regulator Bcl-2 [K02161]
- Calml5 (138806203): calmodulin-like protein 5 [K02183]
- 138812888: calmodulin-1 [K02183]
- Calm2 (138829260): calmodulin-2 isoform X1 [K02183]
- Calm1 (138831492): calmodulin-1 [K02183]
- Casp3 (138823254): caspase 3 [K02187; EC 3.4.22.56]
- Chek1 (138821385): (RefSeq) serine/threonine-protein kinase Chk1 isoform X1 [K02216; EC 2.7.11.1]
- 138838852: serine/threonine-protein kinase Chk1 isoform X1 [K02216; EC 2.7.11.1]
- Fadd (138818686): FAS-associated death domain protein [K02373]
- Nfkb1 (138826947): nuclear factor NF-kappa-B p105 subunit [K02580]
- Pik3r3 (138803392): phosphoinositide-3-kinase regulatory subunit alpha/beta/delta [K02649]
- Pik3r2 (138817677): phosphoinositide-3-kinase regulatory subunit alpha/beta/delta [K02649]
- Pik3r1 (138832963): phosphoinositide-3-kinase regulatory subunit alpha/beta/delta [K02649]
- Prkca (138807392): classical protein kinase C alpha type [K02677; EC 2.7.11.13]
- Hras (138813003): GTPase HRas [K02833]
- 138818570: GTPase HRas [K02833]
- Ripk1 (138828486): receptor-interacting serine/threonine-protein kinase 1 [K02861; EC 2.7.11.1]
- Skp1 (138807916): S-phase kinase-associated protein 1 [K03094]
- Tnf (138827774): (RefSeq) tumor necrosis factor [K03156]
- Tnfrsf1a (138815608): (RefSeq) tumor necrosis factor receptor superfamily member 1A [K03158]
- 138815423: tumor necrosis factor receptor type 1-associated DEATH domain protein-like [K03171]
- Traf2 (138822326): TNF receptor-associated factor 2 [K03173; EC 2.3.2.27]
- Traf6 (138833973): TNF receptor-associated factor 6 [K03175; EC 2.3.2.27]
- Cul1 (138809898): cullin 1 [K03347]
- 138821426: F-box/WD repeat-containing protein 11-like isoform X1 [K03362]
- Rbx1 (138811784): (RefSeq) E3 ubiquitin-protein ligase RBX1 isoform X1 [K03868; EC 2.3.2.32]
- 138825683: E3 ubiquitin-protein ligase RBX1 [K03868; EC 2.3.2.32]
- 138833739: E3 ubiquitin-protein ligase RBX1 [K03868; EC 2.3.2.32]
- Eloc (138839070): (RefSeq) elongin-C [K03872]
- 138814618: elongin-B [K03873]
- 138825465: elongin-B [K03873]
- 138824004: C-C chemokine receptor type 5-like isoform X1 [K04180]
- Cxcr4 (138828105): (RefSeq) C-X-C chemokine receptor type 4 [K04189]
- 138808824: putative guanine nucleotide-binding protein G(I)/G(S)/G(O) subunit gamma-14 [K04347]
- 138817657: putative guanine nucleotide-binding protein G(I)/G(S)/G(O) subunit gamma-14 [K04347]
- Ppp3cc (138823349): serine/threonine-protein phosphatase 2B catalytic subunit [K04348; EC 3.1.3.16]
- Ppp3cb (138825902): serine/threonine-protein phosphatase 2B catalytic subunit [K04348; EC 3.1.3.16]
- Ppp3ca (138826939): serine/threonine-protein phosphatase 2B catalytic subunit [K04348; EC 3.1.3.16]
- 138824822: RAF proto-oncogene serine/threonine-protein kinase isoform X1 [K04366; EC 2.7.11.1]
- Map2k1 (138808865): mitogen-activated protein kinase kinase 1 [K04368; EC 2.7.12.2]
- Mapk1 (138808266): mitogen-activated protein kinase 1 [K04371; EC 2.7.11.24]
- 138841723: mitogen-activated protein kinase 3 [K04371; EC 2.7.11.24]
- Fos (138832169): proto-oncogene protein c-fos [K04379]
- 138818231: tumor necrosis factor ligand superfamily member 6-like [K04389]
- 138819730: tumor necrosis factor ligand superfamily member 6-like [K04389]
- Fas (138826105): (RefSeq) tumor necrosis factor receptor superfamily member 6 [K04390]
- Rac1 (138834790): Ras-related C3 botulinum toxin substrate 1 [K04392]
- Casp8 (138809266): caspase 8 [K04398; EC 3.4.22.61]
- 138814823: caspase 9 [K04399; EC 3.4.22.62]
- Casp9 (138838413): caspase 9 [K04399; EC 3.4.22.62]
- Tab1 (138811759): TAK1-binding protein 1 [K04403]
- Tab2 (138819290): TAK1-binding protein 2 [K04404]
- Pak1 (138836372): p21-activated kinase 1 [K04409; EC 2.7.11.1]
- Pak2 (138832253): p21-activated kinase 2 [K04410; EC 2.7.11.1]
- Map3k7 (138819394): mitogen-activated protein kinase kinase kinase 7 [K04427; EC 2.7.11.25]
- Map2k7 (138813871): mitogen-activated protein kinase kinase 7 [K04431; EC 2.7.12.2]
- Map2k3 (138830783): mitogen-activated protein kinase kinase 3 [K04432; EC 2.7.12.2]
- Map2k6 (138807415): mitogen-activated protein kinase kinase 6 [K04433; EC 2.7.12.2]
- Crkl (138808280): C-crk adapter molecule crk [K04438]
- 138834341: C-crk adapter molecule crk [K04438]
- Mapk9 (138807956): mitogen-activated protein kinase 8/9/10 (c-Jun N-terminal kinase) [K04440; EC 2.7.11.24]
- Mapk10 (138820600): mitogen-activated protein kinase 8/9/10 (c-Jun N-terminal kinase) [K04440; EC 2.7.11.24]
- Mapk8 (138825964): mitogen-activated protein kinase 8/9/10 (c-Jun N-terminal kinase) [K04440; EC 2.7.11.24]
- Mapk12 (138811934): p38 MAP kinase [K04441; EC 2.7.11.24]
- Mapk13 (138828128): p38 MAP kinase [K04441; EC 2.7.11.24]
- Mapk14 (138828129): p38 MAP kinase [K04441; EC 2.7.11.24]
- Nfatc1 (138839188): nuclear factor of activated T-cells, cytoplasmic 1 [K04446]
- Jun (138803313): transcription factor AP-1 [K04448]
- 138811222: RAC-beta serine/threonine-protein kinase [K04456; EC 2.7.11.1]
- Akt3 (138841229): RAC-gamma serine/threonine-protein kinase isoform X1 [K04456; EC 2.7.11.1]
- Chuk (138809011): inhibitor of nuclear factor kappa-B kinase subunit alpha [K04467; EC 2.7.11.10]
- Gnao1 (138806908): guanine nucleotide-binding protein G(o) subunit alpha [K04534]
- Gnb1 (138838063): guanine nucleotide-binding protein G(I)/G(S)/G(T) subunit beta-1 [K04536]
- Gnb2 (138804808): guanine nucleotide-binding protein G(I)/G(S)/G(T) subunit beta-2 [K04537]
- Gnb5 (138808994): guanine nucleotide-binding protein subunit beta-5 [K04539]
- Gng4 (138810809): guanine nucleotide-binding protein G(I)/G(S)/G(O) subunit gamma-4 [K04541]
- 138807589: guanine nucleotide-binding protein G(I)/G(S)/G(O) subunit gamma-7 [K04543]
- Gng10 (138819993): guanine nucleotide-binding protein G(I)/G(S)/G(O) subunit gamma-10 [K04545]
- 138831576: guanine nucleotide-binding protein G(I)/G(S)/G(O) subunit gamma-10 [K04545]
- Gng11 (138809686): guanine nucleotide-binding protein G(I)/G(S)/G(O) subunit gamma-11 [K04546]
- 138825294: guanine nucleotide-binding protein G(I)/G(S)/G(O) subunit gamma-13 [K04547]
- Gng13 (138825300): guanine nucleotide-binding protein G(I)/G(S)/G(O) subunit gamma-13 [K04547]
- Gngt1 (138810096): guanine nucleotide-binding protein G(T) subunit gamma-T1 [K04548]
- Gngt2 (138831136): guanine nucleotide-binding protein G(I)/G(S)/G(O) subunit gamma-T2 [K04549]
- Bcl2l1 (138816860): (RefSeq) bcl-2-like protein 1 [K04570]
- Gnai1 (138809620): guanine nucleotide-binding protein G(i) subunit alpha [K04630]
- Gnai2 (138815926): guanine nucleotide-binding protein G(i) subunit alpha [K04630]
- Gnai3 (138816459): guanine nucleotide-binding protein G(i) subunit alpha [K04630]
- 138837019: guanine nucleotide-binding protein G(q) subunit alpha [K04634]
- 138807567: guanine nucleotide-binding protein subunit alpha-11 [K04635]
- Gna11 (138813917): guanine nucleotide-binding protein subunit alpha-11 [K04635]
- 138818718: ribosomal protein S6 kinase beta [K04688; EC 2.7.11.1]
- 138824368: ribosomal protein S6 kinase beta [K04688; EC 2.7.11.1]
- Rps6kb1 (138830609): ribosomal protein S6 kinase beta [K04688; EC 2.7.11.1]
- 138816395: BH3-interacting domain death agonist-like [K04726]
- 138821335: serine-protein kinase ATM [K04728; EC 2.7.11.1]
- 138838810: serine-protein kinase ATM-like [K04728; EC 2.7.11.1]
- Myd88 (138841649): myeloid differentiation primary response protein MyD88 [K04729]
- Irak1 (138839972): interleukin-1 receptor-associated kinase 1 [K04730; EC 2.7.11.1]
- Irak4 (138839718): interleukin-1 receptor-associated kinase 4 [K04733; EC 2.7.11.1]
- Nfkbia (138830337): NF-kappa-B inhibitor alpha [K04734]
- 138818806: transcription factor p65 isoform X1 [K04735]
- 138816317: inositol 1,4,5-triphosphate receptor type 1 [K04958]
- Itpr1 (138824767): inositol 1,4,5-triphosphate receptor type 1 [K04958]
- Itpr2 (138819987): inositol 1,4,5-triphosphate receptor type 2 [K04959]
- Tnfrsf1b (138838191): (RefSeq) tumor necrosis factor receptor superfamily member 1B [K05141]
- Tbk1 (138803879): TANK-binding kinase 1 [K05410; EC 2.7.11.10]
- Irf3 (138812782): interferon regulatory factor 3 [K05411]
- 138816943: interferon alpha-2-like [K05414]
- 138816946: interferon alpha-3-like [K05414]
- 138816956: interferon alpha-3-like [K05414]
- 138816961: interferon alpha-3-like [K05414]
- 138816976: interferon alpha-3-like [K05414]
- 138816983: interferon alpha-3-like [K05414]
- 138816990: interferon alpha-3-like [K05414]
- 138817004: interferon alpha-3-like [K05414]
- 138817010: interferon alpha-2-like [K05414]
- Ifnb1 (138816942): (RefSeq) interferon beta [K05415]
- Tap1 (138828187): (RefSeq) antigen peptide transporter 1 [K05653; EC 7.4.2.14]
- Tap2 (138828189): (RefSeq) antigen peptide transporter 2 [K05654; EC 7.4.2.14]
- Ptk2 (138806030): focal adhesion kinase 1 [K05725; EC 2.7.10.2]
- Pak3 (138840124): p21-activated kinase 3 [K05733; EC 2.7.11.1]
- Pak6 (138816200): p21-activated kinase 6 [K05735; EC 2.7.11.1]
- Pak5 (138816726): p21-activated kinase 5 [K05736; EC 2.7.11.1]
- Limk1 (138836893): LIM domain kinase 1 [K05743; EC 2.7.11.1]
- Limk2 (138808363): LIM domain kinase 2 [K05744; EC 2.7.11.1]
- 138824323: cofilin-1 [K05765]
- Cfl2 (138830111): cofilin-2 isoform X1 [K05765]
- Cdc25c (138837369): (RefSeq) M-phase inducer phosphatase 3 isoform X1 [K05867; EC 3.1.3.48]
- Ccnb1 (138832965): G2/mitotic-specific cyclin-B1 [K05868]
- 138836111: G2/mitotic-specific cyclin-B1 [K05868]
- Ptk2b (138823393): focal adhesion kinase 2 [K05871; EC 2.7.10.2]
- Ppp3r1 (138815237): serine/threonine-protein phosphatase 2B regulatory subunit [K06268]
- Ppp3r2 (138819456): serine/threonine-protein phosphatase 2B regulatory subunit [K06268]
- Cd247 (138835685): CD3Z antigen, zeta polypeptide [K06453]
- Wee1 (138836518): (RefSeq) wee1-like protein kinase isoform X1 [K06632; EC 2.7.11.1]
- Atr (138816042): (RefSeq) serine/threonine-protein kinase ATR isoform X1 [K06640; EC 2.7.11.1]
- 138828292: HLA class I histocompatibility antigen, B alpha chain-like [K06751]
- Mtor (138838169): serine/threonine-protein kinase mTOR [K07203; EC 2.7.11.1]
- Ikbkb (138823137): inhibitor of nuclear factor kappa-B kinase subunit beta [K07209; EC 2.7.11.10]
- Ikbkg (138839958): inhibitor of nuclear factor kappa-B kinase subunit gamma [K07210]
- Kras (138820008): GTPase KRas [K07827]
- Nras (138816569): GTPase NRas [K07828]
- Rac2 (138811710): Ras-related C3 botulinum toxin substrate 2 [K07860]
- Rac3 (138833207): Ras-related C3 botulinum toxin substrate 3 [K07861]
- 138804897: beta-2-microglobulin [K08055]
- B2m (138816301): beta-2-microglobulin [K08055]
- Pdia3 (138816282): protein disulfide-isomerase A3 [K08056; EC 5.3.4.1]
- 138803525: calreticulin-like [K08057]
- 138817755: calreticulin [K08057]
- Tapbp (138828169): TAP binding protein (tapasin) [K08058]
- Traf5 (138841077): TNF receptor-associated factor 5 [K09849]
- Tlr2 (138826890): toll-like receptor 2 [K10159]
- Tlr4 (138820739): toll-like receptor 4 [K10160]
- 138813963: cullin-4A isoform X1 [K10609]
- 138817641: cullin-4A isoform X1 [K10609]
- Cul4b (138840089): (RefSeq) cullin-4B isoform X1 [K10609]
- Ddb1 (138833836): (RefSeq) DNA damage-binding protein 1 [K10610]
- 138821349: cullin-5 [K10612]
- 138838813: cullin-5 [K10612]
- 138807674: DDB1- and CUL4-associated factor 1 isoform X1 [K11789; EC 2.7.11.1]
- Ap1g2 (138829248): AP-1 complex subunit gamma-1 [K12391]
- Ap1g1 (138829731): AP-1 complex subunit gamma-1 [K12391]
- Ap1b1 (138808395): AP-1 complex subunit beta-1 [K12392]
- Ap1s1 (138804795): AP-1 complex subunit sigma 1/2 [K12394]
- Ap1s2 (138840469): AP-1 complex subunit sigma 1/2 [K12394]
- Ap1s3 (138823081): AP-1 complex subunit sigma-3 [K12395]
- Bak1 (138828159): (RefSeq) bcl-2 homologous antagonist/killer [K14021]
- Nfatc2 (138805282): nuclear factor of activated T-cells, cytoplasmic 2 [K17332]
- Nfatc4 (138829593): nuclear factor of activated T-cells, cytoplasmic 4 [K17334]
- Cgas (138820493): cyclic GMP-AMP synthase [K17834; EC 2.7.7.86]
- 138811754: C->U-editing enzyme APOBEC3 [K18750; EC 3.5.4.-]
- Prkcb (138815053): classical protein kinase C beta type [K19662; EC 2.7.11.13]
- Prkcg (138812658): classical protein kinase C gamma type [K19663; EC 2.7.11.13]
- Ccnb2 (138809035): G2/mitotic-specific cyclin-B2 [K21770]
- Ccnb3 (138829413): G2/mitotic-specific cyclin-B3 [K21771]
- Samhd1 (138816957): (RefSeq) deoxynucleoside triphosphate triphosphohydrolase SAMHD1 isoform X1 [K22544; EC 3.1.5.-]
- Tapbpl (138815612): tapasin-related protein [K28445]
- 138835297: tapasin-related protein [K28445]

Name of this pathway: Human immunodeficiency virus 1 infection - Dipodomys merriami (Merriam's kangaroo rat)
KEGG pathway dmer05170
Class: Human Diseases > Infectious disease: viral
